Galactose metabolism in Diversispora epigaea

Class: Carbohydrate metabolism. Proteins placed by automatic annotation (unreviewed entries).

Member: galactokinase (EC 2.7.1.6). Genes: Glove_396g86 (A0A397H1H9)
  alpha-D-galactose + ATP = alpha-D-galactose 1-phosphate + ADP + H(+) [RHEA:13553]
Member: UDP-glucose--hexose-1-phosphate uridylyltransferase (EC 2.7.7.12). Genes: Glove_89g79 (A0A397J5Q0)
  alpha-D-galactose 1-phosphate + UDP-alpha-D-glucose = alpha-D-glucose 1-phosphate + UDP-alpha-D-galactose [RHEA:13989]
Member: UDP-glucose 4-epimerase (EC 5.1.3.2). Genes: Glove_42g49 (A0A397JHA0)
  UDP-alpha-D-glucose = UDP-alpha-D-galactose [RHEA:22168]
